EMBL GEMs Pseudanabaena biceps PCC 7429: Cofactor and Prosthetic Group Biosynthesis
Organism: Pseudanabaena biceps PCC 7429
112 reactions and 89 genes.
The model file names no subsystems; reactions are grouped by the subsystem or pathway that their identifiers have in BiGG, VMH, KEGG or MetaCyc, so a group may be only a fragment of its pathway.

- 4-Hydroxy-L-threonine + ATP → ADP + H+ + O-Phospho-4-hydroxy-L-threonine in the cytosol. 4-Hydroxy-L-threonine kinase (EC 2.7.1), no gene assigned.
- L-Glutamate + 2-Oxo-3-hydroxy-4-phosphobutanoate ⇌ 2-Oxoglutarate + O-Phospho-4-hydroxy-L-threonine in the cytosol. O-Phospho-4-hydroxy-L-threonine:2-oxoglutarate aminotransferase (EC 2.6.1.52), no gene assigned.
- 1-deoxy-D-xylulose 5-phosphate + Nicotinamide adenine dinucleotide + O-Phospho-4-hydroxy-L-threonine → CO2 + H+ + 2 H2O + Nicotinamide adenine dinucleotide - reduced + Pyridoxine 5'-phosphate + Phosphate in the cytosol. Pyridoxine 5'-phosphate synthase, encoded by WP_009628720.1.
- O2 + Pyridoxine 5'-phosphate → Hydrogen peroxide + Pyridoxal 5'-phosphate in the cytosol. Pyridoxine 5'-phosphate oxidase (EC 1.4.3.5), encoded by WP_009626562.1 or WP_009627135.1.
- D-Alanine + Pyridoxal 5'-phosphate → Pyridoxamine 5'-phosphate + Pyruvate in the cytosol. D-alanine transaminase, no gene assigned.
- H2O + Pyridoxamine 5'-phosphate → Phosphate + Pyridoxamine in the cytosol. Hypothetical enyme (EC 3.1.3.74), encoded by WP_071590117.1.
- ATP + Pyridoxamine → ADP + H+ + Pyridoxamine 5'-phosphate in the cytosol. Pyridoxamine kinase (EC 2.7.1.35), no gene assigned.
- H2O + O2 + Pyridoxamine 5'-phosphate → Hydrogen peroxide + Ammonium + Pyridoxal 5'-phosphate in the cytosol. Pyridoxamine 5'-phosphate oxidase (EC 1.4.3.5), encoded by WP_009626562.1 or WP_009627135.1.
- H2O + Pyridoxal 5'-phosphate → Phosphate + Pyridoxal in the cytosol. Pyridoxal 5-phosphate phosphatase (EC 3.1.3.74), encoded by WP_009625053.1 or WP_071590117.1.
- ATP + Pyridoxal → ADP + H+ + Pyridoxal 5'-phosphate in the cytosol. Pyridoxal kinase (EC 2.7.1.35), no gene assigned.
- Glyceraldehyde 3-phosphate + H+ + Pyruvate → CO2 + 1-deoxy-D-xylulose 5-phosphate in the cytosol. 1-deoxy-D-xylulose 5-phosphate synthase (EC 2.2.1.7), encoded by WP_009625299.1.
- 1-deoxy-D-xylulose 5-phosphate + H+ + Nicotinamide adenine dinucleotide phosphate - reduced → 2-C-methyl-D-erythritol 4-phosphate + Nicotinamide adenine dinucleotide phosphate in the cytosol. 1-deoxy-D-xylulose reductoisomerase (EC 1.1.1.267), encoded by WP_009628655.1.
- 2-C-methyl-D-erythritol 4-phosphate + CTP + H+ → 4-(cytidine 5'-diphospho)-2-C-methyl-D-erythritol + Diphosphate in the cytosol. 2-C-methyl-D-erythritol 4-phosphate cytidylyltransferase (EC 2.7.7.60), encoded by WP_009627912.1.
- 4-(cytidine 5'-diphospho)-2-C-methyl-D-erythritol + ATP → 2-phospho-4-(cytidine 5'-diphospho)-2-C-methyl-D-erythritol + ADP + H+ in the cytosol. 4-(cytidine 5'-diphospho)-2-C-methyl-D-erythritol kinase (EC 2.7.1.148), encoded by WP_009625993.1.
- 2-phospho-4-(cytidine 5'-diphospho)-2-C-methyl-D-erythritol → 2-C-methyl-D-erythritol 2,4-cyclodiphosphate + CMP in the cytosol. 2-C-methyl-D-erythritol 2,4-cyclodiphosphate synthase (EC 4.6.1.12), encoded by WP_009626623.1.
- ATP + L-Cysteine + 1-deoxy-D-xylulose 5-phosphate + L-Tyrosine → 4-Methyl-5-(2-phosphoethyl)-thiazole + L-Alanine + AMP + CO2 + H+ + H2O + Diphosphate + 4-Hydroxy-benzyl alcohol in the cytosol. Thiazole phosphate synthesis, encoded by WP_009625147.1 or WP_009625675.1.
- 2-Methyl-4-amino-5-hydroxymethylpyrimidine diphosphate + 4-Methyl-5-(2-phosphoethyl)-thiazole + H+ → Diphosphate + Thiamin monophosphate in the cytosol. Thiamine-phosphate diphosphorylase (EC 2.5.1.3), encoded by WP_009628682.1 or WP_009629098.1.
- ATP + Thiamin monophosphate → ADP + Thiamine diphosphate in the cytosol. Thiamine-phosphate kinase (EC 2.7.4.16), encoded by WP_009628263.1 or WP_009629456.1.
- H2O + Pyridoxine 5'-phosphate → Phosphate + Pyridoxine in the cytosol. Pyridoxine 5-phosphate phosphatase (EC 3.1.3.74), encoded by WP_009625053.1 or WP_071590117.1.
- ATP + Pyridoxine → ADP + H+ + Pyridoxine 5'-phosphate in the cytosol. Pyridoxine kinase (EC 2.7.1.35), no gene assigned.
- Chorismate + L-Glutamine → 4-amino-4-deoxychorismate + L-Glutamate in the cytosol. 4-amino-4-deoxychorismate synthase (EC 2.6.1.85), no gene assigned.
- 4-amino-4-deoxychorismate → 4-Aminobenzoate + H+ + Pyruvate in the cytosol. 4-aminobenzoate synthase (EC 4.1.3.38), encoded by WP_009626242.1.
- ATP + Dihydropteroate + L-Glutamate → ADP + 7,8-Dihydrofolate + H+ + Phosphate in the cytosol. Dihydrofolate synthase (EC 6.3.2.17), encoded by WP_009626247.1.
- 7,8-Dihydrofolate + H+ + Nicotinamide adenine dinucleotide phosphate - reduced ⇌ Nicotinamide adenine dinucleotide phosphate + 5,6,7,8-Tetrahydrofolate in the cytosol. Dihydrofolate reductase (EC 1.5.1.3), no gene assigned.
- ATP + L-Cysteine + L-Glutamate → ADP + Gamma-L-Glutamyl-L-cysteine + H+ + Phosphate in the cytosol. Gamma-glutamylcysteine synthetase (EC 6.3.2.2), no gene assigned.
- ATP + Gamma-L-Glutamyl-L-cysteine + Glycine → ADP + Reduced glutathione + H+ + Phosphate in the cytosol. Glutathione synthetase (EC 6.3.2.3), encoded by WP_009629552.1.
- Formaldehyde + Reduced glutathione ⇌ Hydroxymethylglutathione in the cytosol. Formaldehyde glutathione ligase (spontaneous) (EC 4.4.1.22), spontaneous (no gene).
- Hydroxymethylglutathione + Nicotinamide adenine dinucleotide ⇌ S-Formylglutathione + H+ + Nicotinamide adenine dinucleotide - reduced in the cytosol. Formaldehyde dehydrogenase (EC 1.1.1, 1.1.1.284), encoded by WP_009626855.1.
- S-Formylglutathione + H2O → Formate + Reduced glutathione + H+ in the cytosol. S-Formylglutathione hydralase (EC 3.1.2.12), no gene assigned.
- Oxidized glutathione + H+ + Nicotinamide adenine dinucleotide phosphate - reduced ⇌ 2 Reduced glutathione + Nicotinamide adenine dinucleotide phosphate in the cytosol. Glutathione oxidoreductase (EC 1.8.1.7), no gene assigned.
- ATP + L-Glutamate + TRNA (Glu) → AMP + L-Glutamyl-tRNA(Glu) + Diphosphate in the cytosol. Glutamyl-tRNA synthetase (EC 6.1.1.24), encoded by WP_009625259.1.
- L-Glutamyl-tRNA(Glu) + H+ + Nicotinamide adenine dinucleotide phosphate - reduced → L-Glutamate 1-semialdehyde + Nicotinamide adenine dinucleotide phosphate + TRNA (Glu) in the cytosol. Glutamyl-tRNA reductase (EC 1.2.1.70), encoded by WP_009627072.1.
- L-Glutamate 1-semialdehyde ⇌ 5-Amino-4-oxopentanoate in the cytosol. Glutamate-1-semialdehyde aminotransferase (EC 5.4.3.8), encoded by WP_009626527.1 or WP_009627774.1.
- 2 5-Amino-4-oxopentanoate → H+ + 2 H2O + Porphobilinogen in the cytosol. Porphobilinogen synthase (EC 4.2.1.24), encoded by WP_009626892.1.
- H2O + 4 Porphobilinogen → Hydroxymethylbilane + 4 Ammonium in the cytosol. Hydroxymethylbilane synthase (EC 4.3.1.8), encoded by WP_009628127.1.
- Hydroxymethylbilane → H2O + Uroporphyrinogen III in the cytosol. Uroporphyrinogen-III synthase (EC 4.2.1.75), encoded by WP_009625327.1.
- 4 H+ + Uroporphyrinogen III → 4 CO2 + Coproporphyrinogen III in the cytosol. Uroporphyrinogen decarboxylase (uroporphyrinogen III) (EC 4.1.1.37), encoded by WP_009629591.1.
- Coproporphyrinogen III + 2 H+ + O2 → 2 CO2 + 2 H2O + Protoporphyrinogen IX in the cytosol. Coproporphyrinogen oxidase (O2 required) (EC 1.3.3.3), encoded by WP_009625696.1 or WP_009627195.1.
- 1.5 O2 + Protoporphyrinogen IX → 3 H2O + Protoporphyrin in the cytosol. Protoporphyrinogen oxidase (aerobic) (EC 1.3.3.4), encoded by WP_009627818.1 or WP_009629637.1.
- Fe2+ + Protoporphyrin → 2 H+ + Protoheme in the cytosol. Ferrochelatase (EC 4.99.1.1), encoded by WP_009626717.1.
- Farnesyl diphosphate + H2O + Protoheme → Heme O + Diphosphate in the cytosol. Heme O synthase (EC 2.5.1.-), encoded by WP_009628545.1.
- 2 S-Adenosyl-L-methionine + Coproporphyrinogen III → 2 CO2 + 2 5'-Deoxyadenosine + 2 L-Methionine + Protoporphyrinogen IX in the cytosol. Oxygen Independent coproporphyrinogen-III oxidase (EC 1.3.99.22), encoded by WP_009628911.1.
- 5'-Deoxyadenosine + H2O → 5'-deoxyribose + Adenine in the cytosol. 5'-deoxyadenosine nuclosidase, no gene assigned.
- 2-Demethylmenaquinol 8 + S-Adenosyl-L-methionine → S-Adenosyl-L-homocysteine + H+ + Menaquinol 8 in the cytosol. S-adenosylmethione:2-demthylmenaquinole methyltransferase (menaquinone 8) (EC 2.1.1.163), encoded by WP_009626433.1 or WP_009626460.1.
- 5-Amino-6-(5'-phosphoribosylamino)uracil + H+ + Nicotinamide adenine dinucleotide phosphate - reduced → 5-Amino-6-(5'-phosphoribitylamino)uracil + Nicotinamide adenine dinucleotide phosphate in the cytosol. 5-amino-6-(5-phosphoribosylamino)uracil reductase (EC 1.1.1.193), encoded by WP_009627565.1.
- 5-Amino-6-(5'-phosphoribitylamino)uracil + H2O → 4-(1-D-Ribitylamino)-5-aminouracil + Phosphate in the cytosol. Pyrimidine phosphatase (EC 3.1.3.-), no gene assigned.
- 4-(1-D-Ribitylamino)-5-aminouracil + 3,4-dihydroxy-2-butanone 4-phosphate → 6,7-Dimethyl-8-(1-D-ribityl)lumazine + 2 H2O + Phosphate in the cytosol. Riboflavin synthase (EC 2.5.1.78), encoded by WP_009626197.1.
- 2 6,7-Dimethyl-8-(1-D-ribityl)lumazine → 4-(1-D-Ribitylamino)-5-aminouracil + Riboflavin in the cytosol. Riboflavin synthase (EC 2.5.1.9), encoded by WP_009626482.1.
- ATP + Riboflavin → ADP + FMN + H+ in the cytosol. Riboflavin kinase (EC 2.7.1.26), encoded by WP_009627398.1.
- ATP + FMN + H+ → Flavin adenine dinucleotide oxidized + Diphosphate in the cytosol. FMN adenylyltransferase (EC 2.7.7.2), encoded by WP_009627398.1.
- FMN + H+ + Nicotinamide adenine dinucleotide - reduced → Reduced FMN + Nicotinamide adenine dinucleotide in the cytosol. FMN reductase (EC 1.5.1.42), encoded by WP_009625904.1 or WP_009627508.1.
- FMN + H+ + Nicotinamide adenine dinucleotide phosphate - reduced → Reduced FMN + Nicotinamide adenine dinucleotide phosphate in the cytosol. FMN reductase (EC 1.5.1.39), encoded by WP_009625904.1 or WP_009627990.1.
- L-Aspartate + H+ → Beta-Alanine + CO2 in the cytosol. Aspartate 1-decarboxylase (EC 4.1.1.15), encoded by WP_009628889.1.
- Beta-Alanine + ATP + (R)-Pantoate → AMP + H+ + (R)-Pantothenate + Diphosphate in the cytosol. Pantothenate synthase (EC 6.3.2.1), encoded by WP_040687451.1.
- ATP + (R)-Pantothenate → D-4'-Phosphopantothenate + ADP + H+ in the cytosol. Pantothenate kinase (EC 2.7.1.33), encoded by WP_009627861.1.
- L-Aspartate + Ubiquinone-8 → H+ + Iminoaspartate + Ubiquinol-8 in the cytosol. L-aspartate oxidase, encoded by WP_009627409.1.
- Dihydroxyacetone phosphate + Iminoaspartate → 2 H2O + Phosphate + Quinolinate in the cytosol. Quinolinate synthase (EC 2.5.1.72), encoded by WP_009627268.1.
- 2 H+ + 5-Phospho-alpha-D-ribose 1-diphosphate + Quinolinate → CO2 + Nicotinate D-ribonucleotide + Diphosphate in the cytosol. Nicotinate-nucleotide diphosphorylase (carboxylating) (EC 2.4.2.19), encoded by WP_009626233.1.
- L-Aspartate + Fumarate → H+ + Iminoaspartate + Succinate in the cytosol. L-aspartate oxidase (EC 1.5.99), encoded by WP_009627409.1.
- L-Aspartate + O2 → H+ + Hydrogen peroxide + Iminoaspartate in the cytosol. L-aspartate oxidase (EC 1.4.3.16), encoded by WP_009627409.1.
- L-Cysteine + Dethiobiotin → L-Alanine + Biotin + 2 H+ in the cytosol. Biotin synthase (ala-L producing), encoded by WP_009625838.1.
- Dethiobiotin + 2 Sulfur ⇌ Biotin + Hydrogen sulfide in the cytosol. Biotin synthase (EC 2.8.1.6), no gene assigned.
- S-Adenosyl-L-methionine + Dethiobiotin + Sulfur → Biotin + 5'-Deoxyadenosine + H+ + L-Methionine in the cytosol. Biotin synthase (EC 2.8.1.6), encoded by WP_009625838.1.
- Chorismate → 4-Hydroxybenzoate + Pyruvate in the cytosol. Chorismate pyruvate lyase (EC 4.1.3.40), no gene assigned.
- 4-Hydroxybenzoate + All-trans-Octaprenyl diphosphate → 3-Octaprenyl-4-hydroxybenzoate + Diphosphate in the cytosol. Hydroxybenzoate octaprenyltransferase (EC 2.5.1.39), encoded by WP_009629450.1.
- 3-Octaprenyl-4-hydroxybenzoate + H+ → 2-Octaprenylphenol + CO2 in the cytosol. Octaprenyl-hydroxybenzoate decarboxylase (EC 4.1.1.98), encoded by WP_009625678.1 or WP_009628642.1.
- 2-Octaprenylphenol + 0.5 O2 → 2-Octaprenyl-6-hydroxyphenol in the cytosol. 2-Octaprenylphenol hydroxylase, encoded by WP_009627890.1.
- D-Ribulose 5-phosphate → 3,4-dihydroxy-2-butanone 4-phosphate + Formate + H+ in the cytosol. 3,4-Dihydroxy-2-butanone-4-phosphate synthase (EC 4.1.99.12), encoded by WP_009625895.1.
- H+ + 1-hydroxy-2-methyl-2-(E)-butenyl 4-diphosphate + Nicotinamide adenine dinucleotide - reduced → Dimethylallyl diphosphate + H2O + Nicotinamide adenine dinucleotide in the cytosol. 1-hydroxy-2-methyl-2-(E)-butenyl 4-diphosphate reductase (dmpp) (EC 1.17.1.2), encoded by WP_009628928.1.
- Dimethylallyl diphosphate + Isopentenyl diphosphate → Geranyl diphosphate + Diphosphate in the cytosol. Dimethylallyltranstransferase (EC 2.5.1.1), encoded by WP_009626336.1 or WP_009628037.1.
- Geranyl diphosphate + Isopentenyl diphosphate → Farnesyl diphosphate + Diphosphate in the cytosol. Geranyltranstransferase (EC 2.5.1.10), encoded by WP_009626336.1 or WP_040689034.1.
- Farnesyl diphosphate + 5 Isopentenyl diphosphate → All-trans-Octaprenyl diphosphate + 5 Diphosphate in the cytosol. Octaprenyl pyrophosphate synthase (EC 2.5.1.90), encoded by WP_009626336.1.
- 1,4-Dihydroxy-2-naphthoate + All-trans-Octaprenyl diphosphate → 2-Demethylmenaquinone 8 + CO2 + H+ + Diphosphate in the cytosol. 1,4-dihydroxy-2-naphthoate octaprenyltransferase, no gene assigned.
- 2-Demethylmenaquinone 8 + S-Adenosyl-L-methionine → S-Adenosyl-L-homocysteine + H+ + Menaquinone 8 in the cytosol. S-adenosylmethione:2-demethylmenaquinone methyltransferase, encoded by WP_009626460.1 or WP_009627166.1.
- L-Aspartate + Menaquinone 8 → H+ + Iminoaspartate + Menaquinol 8 in the cytosol. L-aspartate oxidase, encoded by WP_009627409.1.
- Isopentenyl diphosphate ⇌ Dimethylallyl diphosphate in the cytosol. Isopentenyl-diphosphate D-isomerase (EC 5.3.3.2), encoded by WP_009626085.1.
- D-Erythrose 4-phosphate + H2O + Nicotinamide adenine dinucleotide ⇌ 4-Phospho-D-erythronate + 2 H+ + Nicotinamide adenine dinucleotide - reduced in the cytosol. Erythrose 4-phosphate dehydrogenase (EC 1.2.1.72), no gene assigned.
- 4-Phospho-D-erythronate + Nicotinamide adenine dinucleotide ⇌ H+ + Nicotinamide adenine dinucleotide - reduced + 2-Oxo-3-hydroxy-4-phosphobutanoate in the cytosol. Erythronate 4-phosphate (4per) dehydrogenase (EC 1.1.1.290), no gene assigned.
- ATP + GDP → AMP + H+ + Guanosine 3',5'-bis(diphosphate) in the cytosol. GDP diphosphokinase (EC 2.7.6.5), encoded by WP_009625176.1 or WP_009626947.1.
- H2O + Guanosine 3',5'-bis(diphosphate) → GDP + Diphosphate in the cytosol. Guanosine-3',5'-bis(diphosphate) 3'-diphosphatase (EC 3.1.7.2), encoded by WP_009626947.1.
- GTP + H2O → 2-Amino-4-hydroxy-6-(erythro-1,2,3-trihydroxypropyl)dihydropteridine triphosphate + Formate + H+ in the cytosol. GTP cyclohydrolase I (EC 3.5.4.16), encoded by WP_009625631.1 or WP_009627348.1.
- 2-Amino-4-hydroxy-6-(erythro-1,2,3-trihydroxypropyl)dihydropteridine triphosphate + H2O → Dihydroneopterin monophosphate + H+ + Diphosphate in the cytosol. Dihydroneopterin triphosphate pyrophosphatase (EC 3.6.1.67), encoded by WP_009626628.1 or WP_009627420.1 or WP_009628730.1.
- Dihydroneopterin monophosphate + H2O → Dihydroneopterin + Phosphate in the cytosol. Dihydroneopterin monophosphate dephosphorylase (EC 3.6.1.-), encoded by WP_009625833.1 or WP_009626628.1 or WP_009627420.1.
- ATP + GTP → AMP + Guanosine 3'-diphosphate 5'-triphosphate + H+ in the cytosol. GTP diphosphokinase (EC 2.7.6.5), encoded by WP_009625176.1 or WP_009626947.1.
- Guanosine 3'-diphosphate 5'-triphosphate + H2O → GTP + Diphosphate in the cytosol. Guanosine 3'-diphosphate 5'-triphosphate 3'-diphosphatase (EC 3.1.7.2), encoded by WP_009626947.1.
- 4-Amino-5-hydroxymethyl-2-methylpyrimidine + ATP → 4-Amino-2-methyl-5-phosphomethylpyrimidine + ADP + H+ in the cytosol. Hydroxymethylpyrimidine kinase (ATP) (EC 2.7.1.49), encoded by WP_009628682.1.
- 4-Amino-2-methyl-5-phosphomethylpyrimidine + ATP → 2-Methyl-4-amino-5-hydroxymethylpyrimidine diphosphate + ADP in the cytosol. Phosphomethylpyrimidine kinase (EC 2.7.4.7), encoded by WP_009628682.1.
- Chorismate ⇌ Isochorismate in the cytosol. Isochorismate synthase (EC 5.4.4.2), encoded by WP_009629449.1.
- H+ + 1-hydroxy-2-methyl-2-(E)-butenyl 4-diphosphate + Nicotinamide adenine dinucleotide - reduced → H2O + Isopentenyl diphosphate + Nicotinamide adenine dinucleotide in the cytosol. 1-hydroxy-2-methyl-2-(E)-butenyl 4-diphosphate reductase (ipdp) (EC 1.17.1.2), encoded by WP_009628928.1.
- H+ + Octanoyl-ACP (n-C8:0ACP) → Acyl carrier protein + Octanoate (protein bound) in the cytosol. Lipoyl(octanoyl) transferase, encoded by WP_009626092.1.
- [4Fe-4S] iron-sulfur cluster + 2 S-Adenosyl-L-methionine + H+ + Nicotinamide adenine dinucleotide + Octanoate (protein bound) → [2Fe-2S] iron-sulfur cluster + 2 5'-Deoxyadenosine + 2 Fe2+ + Lipoate (protein bound) + 2 L-Methionine + Nicotinamide adenine dinucleotide - reduced in the cytosol. Lipoate synthase, encoded by WP_009627868.1.
- [2Fe-2S] iron-sulfur cluster + S-Adenosyl-L-methionine + Dethiobiotin → [2Fe-1S] desulfurated iron-sulfur cluster + Biotin + 5'-Deoxyadenosine + H+ + L-Methionine in the cytosol. Biotin synthase, encoded by WP_009625838.1.
- [2Fe-1S] desulfurated iron-sulfur cluster + IscS with bound sulfur + IscU scaffold protein → 4 H+ + IscS sulfur acceptor protein + IscU with bound [2Fe-2S] cluster in the cytosol. ISC [2Fe-2S] regeneration, encoded by WP_009627512.1 and WP_009628609.1.
- L-Cysteine + IscS sulfur acceptor protein → L-Alanine + IscS with bound sulfur in the cytosol. ISC Cysteine desulfuration, encoded by WP_009628609.1 or WP_040689494.1.
- Flavin adenine dinucleotide reduced + 2 Fe2+ + 2 IscS with bound sulfur + IscU with bound [2Fe-2S] cluster → Flavin adenine dinucleotide oxidized + 6 H+ + 2 IscS sulfur acceptor protein + IscU with two bound [2Fe-2S] clusters in the cytosol. ISC [2Fe-2S] Synthesis II, encoded by WP_009627512.1 and WP_009628609.1.
- Flavin adenine dinucleotide reduced + 2 H+ + IscU with two bound [2Fe-2S] clusters → Flavin adenine dinucleotide oxidized + IscU with bound [4Fe-4S] cluster in the cytosol. ISC [4Fe-4S] Reduction, encoded by WP_009627512.1 and WP_009628609.1.
- 4 H+ + IscU with bound [4Fe-4S] cluster → [4Fe-4S] iron-sulfur cluster + IscU scaffold protein in the cytosol. ISC [4Fe-4S] Transfer, encoded by WP_009627512.1 and WP_009628609.1.
- 4 H+ + IscU with bound [2Fe-2S] cluster → [2Fe-2S] iron-sulfur cluster + IscU scaffold protein in the cytosol. ISC [2Fe-2S] Transfer, encoded by WP_009627512.1 and WP_009628609.1.
- 3-Methyl-2-oxobutanoate + H2O + 5,10-Methylenetetrahydrofolate → 2-Dehydropantoate + 5,6,7,8-Tetrahydrofolate in the cytosol. 3-methyl-2-oxobutanoate hydroxymethyltransferase (EC 2.1.2.11), encoded by WP_009627757.1.
- 2-Dehydropantoate + H+ + Nicotinamide adenine dinucleotide phosphate - reduced → Nicotinamide adenine dinucleotide phosphate + (R)-Pantoate in the cytosol. 2-dehydropantoate 2-reductase (EC 1.1.1.169), encoded by WP_009625173.1.
- H2O + Nicotinamide adenine dinucleotide → AMP + 2 H+ + NMN in the cytosol. NAD diphosphatase (EC 3.6.1.9), encoded by WP_009629042.1.
- ATP + H+ + NMN → Nicotinamide adenine dinucleotide + Diphosphate in the cytosol. Nicotinamide-nucleotide adenylyltransferase (EC 2.7.7.18), no gene assigned.
- H2O + NMN → H+ + Nicotinamide + Alpha-D-Ribose 5-phosphate in the cytosol. NMN nucleosidase (EC 3.2.2.14), no gene assigned.
- H2O + Nicotinamide → Nicotinate + Ammonium in the cytosol. Nicotinamidase (EC 3.5.1.19), encoded by WP_009626492.1.
- ATP + H2O + Nicotinate + 5-Phospho-alpha-D-ribose 1-diphosphate → ADP + Nicotinate D-ribonucleotide + Phosphate + Diphosphate in the cytosol. Nicotinic acid mononucleotide pyrophosphorylase (EC 6.3.4.21), encoded by WP_009629049.1.
- ATP + Nicotinamide adenine dinucleotide → ADP + H+ + Nicotinamide adenine dinucleotide phosphate in the cytosol. NAD kinase (EC 2.7.1.23), encoded by WP_009625750.1 or WP_009626836.1.
- N-((R)-4-Phosphopantothenoyl)-L-cysteine + H+ → CO2 + Pantetheine 4'-phosphate in the cytosol. Phosphopantothenoylcysteine decarboxylase (EC 4.1.1.36), encoded by WP_009628032.1.
- ATP + H+ + Pantetheine 4'-phosphate → Dephospho-CoA + Diphosphate in the cytosol. Pantetheine-phosphate adenylyltransferase (EC 2.7.7.3), encoded by WP_040688723.1.
- ATP + Dephospho-CoA → ADP + Coenzyme A + H+ in the cytosol. Dephospho-CoA kinase (EC 2.7.1.24), encoded by WP_009625989.1.
- 2-Succinyl-6-hydroxy-2,4-cyclohexadiene-1-carboxylate → H2O + O-Succinylbenzoate in the cytosol. O-succinylbenzoate-CoA synthase (EC 4.2.1.113), encoded by WP_083888368.1.
- ATP + Coenzyme A + O-Succinylbenzoate → AMP + Diphosphate + O-Succinylbenzoyl-CoA in the cytosol. O-succinylbenzoate-CoA ligase (EC 6.2.1.26), encoded by WP_009627530.1.
- O-Succinylbenzoyl-CoA → Coenzyme A + 1,4-Dihydroxy-2-naphthoate in the cytosol. Naphthoate synthase (EC 4.1.3.36), encoded by WP_009627709.1.